A KEGG organism pathway
Organism: Halichoeres trimaculatus (threespot wrasse) (Eukaryotes > Animals > Fishes > other Teleostei)
Projected from a reference pathway through KEGG orthologs, so not all of it need apply to this organism.
Only part of this genome's gene assignments is listed here.

Genes
* skp1 (141791513): S-phase kinase-associated protein 1 [K03094]
* 141800642: casein kinase II subunit beta [K03115]
* csnk2b (141803511): casein kinase II subunit beta [K03115]
* max (141801760): Max protein [K04453]
* 141807016: Max protein [K04453]
* ep300a (141785109): E1A/CREB-binding protein [K04498; EC 2.3.1.48]
* crebbpa (141808043): E1A/CREB-binding protein [K04498; EC 2.3.1.48]
* crebbpb (141809112): E1A/CREB-binding protein [K04498; EC 2.3.1.48]
* ep300b (141809301): E1A/CREB-binding protein [K04498; EC 2.3.1.48]
* tfdp1a (141808890): transcription factor Dp-1 [K04683]
* 141784712: ubiquitin-conjugating enzyme E2 D [K06689; EC 2.3.2.23]
* ube2d4 (141790495): ubiquitin-conjugating enzyme E2 D [K06689; EC 2.3.2.23]
* ube2d2 (141793322): ubiquitin-conjugating enzyme E2 D [K06689; EC 2.3.2.23]
* ube2d2l (141793655): ubiquitin-conjugating enzyme E2 D [K06689; EC 2.3.2.23]
* 141794912: ubiquitin-conjugating enzyme E2 D [K06689; EC 2.3.2.23]
* 141806155: ubiquitin-conjugating enzyme E2 D [K06689; EC 2.3.2.23]
* yy1b (141802198): transcription factor YY [K09201]
* yy1a (141806028): transcription factor YY [K09201]
* e2f6 (141801519): transcription factor E2F6 [K09390]
* 141802126: transcription factor E2F6 [K09390]
* foxk2a (141784849): forkhead box protein K [K09404]
* foxk1 (141800773): forkhead box protein K [K09404]
* foxk2b (141809926): forkhead box protein K [K09404]
* 141793130: UDP-N-acetylglucosamine--peptide N-acetylglucosaminyltransferase 110 kDa subunit isoform X1 [K09667; EC 2.4.1.255]
* kdm2ba (141790646): F-box and leucine-rich repeat protein 10/11 [K10276; EC 1.14.11.27]
* kdm2ab (141793321): F-box and leucine-rich repeat protein 10/11 [K10276; EC 1.14.11.27]
* kdm2aa (141804473): F-box and leucine-rich repeat protein 10/11 [K10276; EC 1.14.11.27]
* kdm2bb (141805656): F-box and leucine-rich repeat protein 10/11 [K10276; EC 1.14.11.27]
* 141802511: E3 ubiquitin-protein ligase RNF1/2 [K10695; EC 2.3.2.27]
* rnf2 (141804914): E3 ubiquitin-protein ligase RNF1/2 [K10695; EC 2.3.2.27]
* ezh2 (141807589): [histone H3]-lysine27 N-trimethyltransferase EZH2 [K11430; EC 2.1.1.356]
* cbx7b (141785110): chromobox protein 7 [K11454]
* cbx7a (141809302): chromobox protein 7 [K11454]
* cbx8b (141805416): chromobox protein 8 [K11455]
* cbx8a (141809015): chromobox protein 8 [K11455]
* phc2b (141792806): polyhomeotic-like protein 2 [K11457]
* bmi1a (141807848): polycomb group RING finger protein 4 [K11459]
* eed (141786173): polycomb protein EED [K11462]
* suz12b (141786063): polycomb protein SUZ12 [K11463]
* 141809794: polycomb protein SUZ12 [K11463]
* scml2 (141787716): sex comb on midleg-like protein 2 [K11465]
* 141789227: sex comb on midleg-like protein 2 [K11465]
* phf1 (141800968): PHD finger protein 1 [K11467]
* 141796521: YY1-associated factor 2 [K11468]
* yaf2 (141810883): YY1-associated factor 2 [K11468]
* rybpb (141805493): RING1 and YY1-binding protein [K11469]
* pcgf6 (141795179): polycomb group RING finger protein 6 [K11470]
* asxl1 (141799311): additional sex combs-like protein [K11471]
* asxl2 (141806625): additional sex combs-like protein [K11471]
* jarid2b (141803538): protein Jumonji [K11478]
* aurkb (141793489): aurora kinase B [K11479; EC 2.7.11.1]
* mtf2 (141804730): metal regulatory transcription factor 2 [K11485]
* phf19 (141791076): PHD finger protein 19 [K11486]
* pcgf3 (141793445): polycomb group RING finger protein 3 [K11488]
* 141795017: polycomb group RING finger protein 5 [K11489]
* cbx3b (141800710): chromobox protein 3 [K11586]
* cbx3a (141802753): chromobox protein 3 [K11586]
* dcaf7 (141810242): DDB1- and CUL4-associated factor 7 [K11805]
* usp7 (141809797): ubiquitin carboxyl-terminal hydrolase 7 [K11838; EC 3.4.19.12]
* usp16 (141797754): ubiquitin carboxyl-terminal hydrolase 16/45 [K11844; EC 3.4.19.12]
* usp45 (141800299): ubiquitin carboxyl-terminal hydrolase 16/45 [K11844; EC 3.4.19.12]
* tex10 (141801433): pre-rRNA-processing protein IPI1 [K14827]
* 141805892: WD repeat-containing protein 5 [K14963]
* hcfc1b (141799183): host cell factor 1 [K14966]
* hcfc1a (141811360): host cell factor 1 [K14966]
* ezh1 (141809145): [histone H3]-lysine27 N-trimethyltransferase EZH1 [K17451; EC 2.1.1.356]
* 141797173: zinc finger protein AEBP2 [K17452]
* aebp2 (141810289): zinc finger protein AEBP2 [K17452]
* auts2a (141791363): autism susceptibility gene 2 protein [K23214]
* bcor (141808100): bcl-6 corepressor [K23215]
* mbd5 (141785772): methyl-CpG-binding domain protein 5 [K23219]
* mgab (141802054): MAX gene-associated protein [K23399]
* fbrsl1 (141789915): fibrosin-1-like protein [K26254]
* lcor (141802450): ligand-dependent corepressor [K26260]
* mbd6 (141799288): methyl-CpG-binding domain protein 6 [K26585]

The pathway described above: Polycomb repressive complex - Halichoeres trimaculatus (threespot wrasse)
KEGG pathway htc03083
Class: Genetic Information Processing > Chromosome
